Organism: Fluviicola taffensis DSM 16823, genome GCF_000194605.1 (Bacteroidota); 13 of 16 orthologous groups of one pathway present.

- GltA, Citrate synthase (COG0372; EC 2.3.3.16): FLUTA_RS13730 (WP_013687488.1, 429 aa)
  oxaloacetate + acetyl-CoA + H2O = citrate + CoA + H(+)
- AcnA, Aconitase A (COG1048; EC 4.2.1.3): FLUTA_RS04850 (WP_013685741.1, 757 aa)
  citrate = D-threo-isocitrate
- AcnB, Aconitase B (COG1049; EC 4.2.1.3): FLUTA_RS04865 (WP_013685744.1, 923 aa)
  citrate = D-threo-isocitrate
- IcdM, Isocitrate dehydrogenase (COG2838; EC 1.1.1.42): FLUTA_RS03740 (WP_013685519.1, 742 aa)
  D-threo-isocitrate + NADP(+) = 2-oxoglutarate + CO2 + NADPH
- SucA, 2-oxoglutarate dehydrogenase complex, dehydrogenase (E1) component (COG0567; EC 1.2.4.2): FLUTA_RS06515 (WP_013686066.1, 907 aa)
  N(6)-[(R)-lipoyl]-L-lysyl-[protein] + 2-oxoglutarate + H(+) = N(6)-[(R)-S(8)-succinyldihydrolipoyl]-L-lysyl-[protein] + CO2
- SucD, Succinyl-CoA synthetase, alpha subunit (COG0074; EC 6.2.1.5): FLUTA_RS19460 (WP_013688621.1, 292 aa)
  succinate + ATP + CoA = succinyl-CoA + ADP + phosphate
- SucC, Succinyl-CoA synthetase, beta subunit (COG0045; EC 6.2.1.5): FLUTA_RS02515 (WP_013685281.1, 403 aa)
  succinate + ATP + CoA = succinyl-CoA + ADP + phosphate
- SdhA, Succinate dehydrogenase, flavoprotein subunit (COG1053; EC 1.3.5.1): FLUTA_RS07485 (WP_013686257.1, 670 aa)
  a quinone + succinate = fumarate + a quinol
- SdhB/FrdB, Succinate dehydrogenase, Fe-S protein subunit (COG0479; EC 1.3.5.1): FLUTA_RS07490 (WP_013686258.1, 254 aa)
  a quinone + succinate = fumarate + a quinol
- TtdA, Fumarate hydratase class I, N-terminal domain (COG1951; EC 4.2.1.2): FLUTA_RS01880 (WP_013685157.1, 534 aa)
  (S)-malate = fumarate + H2O
- FumA, Fumarate hydratase class I, C-terminal domain (COG1838; EC 4.2.1.2): FLUTA_RS01880 (WP_013685157.1, 534 aa)
  (S)-malate = fumarate + H2O
- FumC, Fumarase hydratase, class II (COG0114; EC 4.2.1.2): FLUTA_RS01560 (WP_013685095.1, 462 aa)
  (S)-malate = fumarate + H2O
- Mdh, Malate dehydrogenase (COG0039; EC 1.1.1.37): FLUTA_RS15780 (WP_013687899.1, 308 aa)
  (S)-malate + NAD(+) = oxaloacetate + NADH + H(+)
Not found in this genome: Icd (COG0538), LeuB (COG0473), AllD (COG2055)

Pathway or system: TCA cycle.
